MapMan bin: External stimuli response > symbiont > symbiosis signalling pathway > ubiquitin E3 ligase (CERBERUS/LIN)
Species: Oryza sativa ssp. indica
Database: MapMan bin assignment (PLAZA 5.0)
Identifier: 26.10.1.9
Parent bin: External stimuli response > symbiont > symbiosis signalling pathway

Genes assigned to this bin (1):
- OsR498G0100476600.01
